Myo-inositol biosynthesis in Mytilus coruscus

Class: Polyol metabolism. Proteins placed by automatic annotation (unreviewed entries).

Sub-pathway: myo-inositol from D-glucose 6-phosphate
Step 1 of 2: inositol-3-phosphate synthase (EC 5.5.1.4). Genes: MCOR_28493 (A0A6J8CB45)
  D-glucose 6-phosphate = 1D-myo-inositol 3-phosphate [RHEA:10716]
Step 2 of 2: inositol-phosphate phosphatase (EC 3.1.3.25). Genes: MCOR_47779 (A0A6J8E6D8)
  a myo-inositol phosphate + H2O = myo-inositol + phosphate [RHEA:24056]
